Organism: Olea europaea
Source: MapMan bin assignment (PLAZA 5.0)

Component APC1 (1):
Oeu049666.1

Component APC4 (1):
Oeu053939.3

Component APC5 (1):
Oeu022916.1

MapMan bin: Cell cycle organisation > mitosis and meiosis > metaphase to anaphase transition > Anaphase-Promoting Complex/Cyclosome (APC/C)-dependent ubiquitination > APC/C E3 ubiquitin protein ligase complex > platform subcomplex
Identifier: 13.3.3.1.1.1
Parent bin: Cell cycle organisation > mitosis and meiosis > metaphase to anaphase transition > Anaphase-Promoting Complex/Cyclosome (APC/C)-dependent ubiquitination > APC/C E3 ubiquitin protein ligase complex
Child terms with annotated genes: Cell cycle organisation > mitosis and meiosis > metaphase to anaphase transition > Anaphase-Promoting Complex/Cyclosome (APC/C)-dependent ubiquitination > APC/C E3 ubiquitin protein ligase complex > platform subcomplex > component APC1 (1); Cell cycle organisation > mitosis and meiosis > metaphase to anaphase transition > Anaphase-Promoting Complex/Cyclosome (APC/C)-dependent ubiquitination > APC/C E3 ubiquitin protein ligase complex > platform subcomplex > component APC4 (1); Cell cycle organisation > mitosis and meiosis > metaphase to anaphase transition > Anaphase-Promoting Complex/Cyclosome (APC/C)-dependent ubiquitination > APC/C E3 ubiquitin protein ligase complex > platform subcomplex > component APC5 (1)
